L-lysine biosynthesis via DAP pathway in Photobacterium damselae subsp. damselae CIP 102761

Class: Amino-acid biosynthesis. Proteins placed by automatic annotation (unreviewed entries).

Sub-pathway: (S)-tetrahydrodipicolinate from L-aspartate
Step 1 of 4: aspartate kinase (EC 2.7.2.4). Genes: VDA_001300 (D0YW37), VDA_003481 (D0Z1R7), VDA_000423 (D0Z4G7)
  L-aspartate + ATP = 4-phospho-L-aspartate + ADP [RHEA:23776]
Step 1 of 4: aspartate kinase (EC 2.7.2.4); homoserine dehydrogenase (EC 1.1.1.3). Genes: VDA_002882 (D0Z019)
  L-aspartate + ATP = 4-phospho-L-aspartate + ADP [RHEA:23776]
  L-homoserine + NADP(+) = L-aspartate 4-semialdehyde + NADPH + H(+) [RHEA:15761]
  L-homoserine + NAD(+) = L-aspartate 4-semialdehyde + NADH + H(+) [RHEA:15757]
Step 2 of 4: aspartate-semialdehyde dehydrogenase (EC 1.2.1.11). Genes: asd (VDA_001605, D0YVL3), asd (VDA_001533, D0YWW0), asd (VDA_000422, D0Z4G6)
  L-aspartate 4-semialdehyde + phosphate + NADP(+) = 4-phospho-L-aspartate + NADPH + H(+) [RHEA:24284]
Step 3 of 4: 4-hydroxy-tetrahydrodipicolinate synthase (EC 4.3.3.7). Genes: dapA (VDA_001416, D0YWF7)
  L-aspartate 4-semialdehyde + pyruvate = (2S,4S)-4-hydroxy-2,3,4,5-tetrahydrodipicolinate + H2O + H(+) [RHEA:34171]
Step 4 of 4: 4-hydroxy-tetrahydrodipicolinate reductase (EC 1.17.1.8). Genes: dapB (VDA_002847, D0YZY4)
  (S)-2,3,4,5-tetrahydrodipicolinate + NAD(+) + H2O = (2S,4S)-4-hydroxy-2,3,4,5-tetrahydrodipicolinate + NADH + H(+) [RHEA:35323]
  (S)-2,3,4,5-tetrahydrodipicolinate + NADP(+) + H2O = (2S,4S)-4-hydroxy-2,3,4,5-tetrahydrodipicolinate + NADPH + H(+) [RHEA:35331]

Sub-pathway: LL-2,6-diaminopimelate from (S)-tetrahydrodipicolinate (succinylase route)
Step 1 of 3: 2,3,4,5-tetrahydropyridine-2,6-dicarboxylate N-succinyltransferase (EC 2.3.1.117). Genes: dapD (VDA_001330, D0YW48)
  (S)-2,3,4,5-tetrahydrodipicolinate + succinyl-CoA + H2O = (S)-2-succinylamino-6-oxoheptanedioate + CoA [RHEA:17325]
Step 3 of 3: succinyl-diaminopimelate desuccinylase (EC 3.5.1.18). Genes: dapE (VDA_002645, D0YZD2)
  N-succinyl-(2S,6S)-2,6-diaminopimelate + H2O = (2S,6S)-2,6-diaminopimelate + succinate [RHEA:22608]

Sub-pathway: DL-2,6-diaminopimelate from LL-2,6-diaminopimelate
Step 1 of 1: diaminopimelate epimerase (EC 5.1.1.7). Genes: dapF (VDA_003155, D0Z0U1)
  (2S,6S)-2,6-diaminopimelate = meso-2,6-diaminopimelate [RHEA:15393]

Sub-pathway: L-lysine from DL-2,6-diaminopimelate
Step 1 of 1: diaminopimelate decarboxylase (EC 4.1.1.20). Genes: lysA (VDA_003156, D0Z0U2)
  meso-2,6-diaminopimelate + H(+) = L-lysine + CO2 [RHEA:15101]
